Valine, leucine, and isoleucine metabolism in Thalassotalea agarivorans DSM 19706
Subsystem of EMBL GEMs Thalassotalea agarivorans DSM 19706, a genome-scale metabolic model of Thalassotalea agarivorans DSM 19706. It holds 20 reactions and 16 genes.
The model file names no subsystems; reactions are grouped by the subsystem or pathway that their identifiers have in BiGG, VMH, KEGG or MetaCyc, so a group may be only a fragment of its pathway.

reaction | equation | compartment | EC | gene rule | PMID
3HBCOAHL: 3-hydroxyisobutyryl-CoA hydrolase | H2O + (S)-3-Hydroxyisobutyryl-CoA => CoA + H+ + 3-Hydroxy-2-methylpropanoate | cytosol | 3.1.2.4 | - | -
HIBDkt: 3-hydroxyisobutyrate dehydrogenase | NAD+ + 3-Hydroxy-2-methylpropanoate => H+ + NADH + (S)-Methylmalonate semialdehyde | cytosol | 1.1.1.35 | WP_093332277.1 | -
ACLS: Acetolactate synthase | H+ + 2 Pyruvate => (S)-2-Acetolactate + CO2 | cytosol | 2.2.1.6 | WP_093330067.1 or (WP_093328219.1 and WP_093328220.1) or (WP_093329313.1 and WP_093329445.1) | -
KARA1: Ketol-acid reductoisomerase (2,3-dihydroxy-3-methylbutanoate) | (R)-2,3-Dihydroxy-3-methylbutanoate + NADP+ <=> (S)-2-Acetolactate + H+ + NADPH | cytosol | 1.1.1.86 | WP_093329297.1 | -
ACOADH2: Acyl CoA dehydrogenase  isobutyryl CoA | O2 + 2 Isobutyryl-CoA => 2 H2O + 2 2-Methylprop-2-enoyl-CoA | cytosol | 1.3.99.2 | - | -
DHAD1: Dihydroxy-acid dehydratase (2,3-dihydroxy-3-methylbutanoate) | (R)-2,3-Dihydroxy-3-methylbutanoate => 3-Methyl-2-oxobutanoate + H2O | cytosol | 4.2.1.9 | WP_093329316.1 | -
IPPS: 2-isopropylmalate synthase | 3-Methyl-2-oxobutanoate + Acetyl-CoA + H2O => 3-Carboxy-3-hydroxy-4-methylpentanoate + CoA + H+ | cytosol | 2.3.3.13 | WP_093332126.1 | -
IPPMIb: 2-isopropylmalate hydratase | 2-Isopropylmaleate + H2O <=> 3-Carboxy-3-hydroxy-4-methylpentanoate | cytosol | 4.2.1.33 | WP_093332131.1 and WP_093332207.1 | -
VALDHr: Valine dehydrogenase | H2O + NAD+ + L-Valine <=> 3-Methyl-2-oxobutanoate + H+ + NADH + Ammonium | cytosol | 1.4.1.23, 1.4.1.9 | WP_093329098.1 | -
VALTA: Valine transaminase | 2-Oxoglutarate + L-Valine <=> 3-Methyl-2-oxobutanoate + L-Glutamate | cytosol | 2.6.1.6 | WP_093329315.1 | -
ILETA: Isoleucine transaminase | 2-Oxoglutarate + L-Isoleucine <=> (S)-3-Methyl-2-oxopentanoate + L-Glutamate | cytosol | 2.6.1.42 | WP_093329315.1 | -
LEUTAi: Leucine transaminase (irreversible) | 4-Methyl-2-oxopentanoate + L-Glutamate => 2-Oxoglutarate + L-Leucine | cytosol | 2.6.1.67 | WP_093329315.1 | -
LLEUDr: L leucine dehydrogenase | H2O + L-Leucine + NAD+ <=> 4-Methyl-2-oxopentanoate + H+ + NADH + Ammonium | cytosol | 1.4.1.9 | WP_093329098.1 | -
IPMD: 3-isopropylmalate dehydrogenase | 3-Carboxy-2-hydroxy-4-methylpentanoate + NAD+ => 3-Carboxy-4-methyl-2-oxopentanoate + H+ + NADH | cytosol | 1.1.1.85 | WP_093332128.1 | -
OMCDC: 2-Oxo-4-methyl-3-carboxypentanoate decarboxylation | 3-Carboxy-4-methyl-2-oxopentanoate + H+ => 4-Methyl-2-oxopentanoate + CO2 | cytosol | 1.1.1.85 | WP_093332128.1 (can also be spontaneous) | -
IPPMIa: 3-isopropylmalate dehydratase | 3-Carboxy-2-hydroxy-4-methylpentanoate <=> 2-Isopropylmaleate + H2O | cytosol | 4.2.1.33 | WP_093332131.1 and WP_093332207.1 | -
THRD_L: L-threonine deaminase | L-Threonine => 2-Oxobutanoate + Ammonium | cytosol | 4.3.1.19 | WP_093328923.1 or WP_093329318.1 | -
ACHBS: 2-aceto-2-hydroxybutanoate synthase | 2-Oxobutanoate + H+ + Pyruvate => (S)-2-Aceto-2-hydroxybutanoate + CO2 | cytosol | 2.2.1.6 | (WP_093328219.1 and WP_093328220.1) or (WP_093329313.1 and WP_093329445.1) | -
KARA2: Ketol-acid reductoisomerase (2-Acetolactate) | (S)-2-Aceto-2-hydroxybutanoate + H+ + NADPH <=> (R)-2,3-Dihydroxy-3-methylpentanoate + NADP+ | cytosol | 1.1.1.86 | WP_093329297.1 | -
DHAD2: Dihydroxy-acid dehydratase (2,3-dihydroxy-3-methylpentanoate) | (R)-2,3-Dihydroxy-3-methylpentanoate => (S)-3-Methyl-2-oxopentanoate + H2O | cytosol | 4.2.1.9 | WP_093329316.1 | -